# Redox homeostasis > thiol-based redox regulation > thioredoxin activities > nucleoredoxin

Organism: Carpinus fangiana
Source: MapMan bin assignment (PLAZA 5.0)

Genes assigned to this bin (6):
Cfa009157, Cfa009158, Cfa009160, Cfa009161, Cfa014001, Cfa017787

Identifier: 10.4.3.8
Parent bin: Redox homeostasis > thiol-based redox regulation > thioredoxin activities
